1380685.3 (emmamglass/ProbioticsAndWomensHealth): Nitrotoluene degradation
Organism: Kroppenstedtia pulmonis
4 reactions and 4 genes.
The model file names no subsystems; reactions are grouped by the subsystem or pathway that their identifiers have in BiGG, VMH, KEGG or MetaCyc, so a group may be only a fragment of its pathway.
Gene identifiers with a prefix, such as bwd:CT694_19380, appear to be sequence matches in KEGG and can belong to other species.

1. rxn07804 (rxn07804_c), EC 1.-.-.-
   Trinitrotoluene + 2 NADPH + 2 H+ <-> 4-Hydroxylamino-2,6-dinitrotoluene + H2O + 2 NADP  (cytosol)
   Genes: bwd:CT694_19380 or kpul:GXN76_14630

2. rxn07807 (rxn07807_c), EC 1.-.-.-
   2 NADH + 2 H+ + Trinitrotoluene <-> H2O + 2 NAD + 4-Hydroxylamino-2,6-dinitrotoluene  (cytosol)
   Genes: bwd:CT694_19380 or kpul:GXN76_14630

3. rxn07832 (rxn07832_c), EC 1.-.-.-
   2 NADH + 2 H+ + Trinitrotoluene <-> 2-Hydroxylamino-4,6-dinitrotoluene + H2O + 2 NAD  (cytosol)
   Genes: bwd:CT694_19380 or kpul:GXN76_14630

4. acetyl-CoA:2,4-diamino-6-nitrotoluene N-acetyltransferase (rxn07826_c), EC 2.3.1.5
   2,4-Diamino-6-nitrotoluene + Acetyl-CoA -> 4-Acetamido-2-amino-6-nitrotoluene + CoA  (cytosol)
   Genes: pbj:VN24_21995 or pchi:PC41400_16340